Path2Models BMID000000140938: genome-scale metabolic model of Paramecium tetraurelia strain d4-2
Generated automatically from KEGG and MetaCyc with the SuBliMinaL Toolbox for the Path2Models project (PMID 24180668). The file also holds 775 placeholder transport steps without genes, one for each metabolite, which are not listed.

The model has 678 reactions, 1492 metabolites and 669 genes. Metabolites by compartment: intracellular 730, extracellular 729, biomass 33.
The model assigns no subsystems; reactions are grouped by the KEGG pathway of their KEGG reaction, so a group may be only a fragment of its pathway. Arrows are two-way because the pipeline did not curate directions.

Subsystems (reactions, genes):
- Pyrimidine metabolism: 61, 75
- Purine metabolism: 55, 94
- Glycolysis / Gluconeogenesis: 32, 60
- Fatty acid degradation: 32, 23
- Valine, leucine and isoleucine degradation: 30, 42
- Fatty acid elongation: 28, 17
- Citrate cycle (TCA cycle): 25, 66
- Pyruvate metabolism: 24, 53
- Aminoacyl-tRNA biosynthesis: 23, 48
- Alanine, aspartate and glutamate metabolism: 21, 29
- Amino sugar and nucleotide sugar metabolism: 20, 26
- Carbon fixation in photosynthetic organisms: 19, 42
- Arginine and proline metabolism: 19, 22
- Glycerophospholipid metabolism: 19, 36
- Carbon fixation pathways in prokaryotes: 18, 68
- Inositol phosphate metabolism: 17, 45
- Starch and sucrose metabolism: 17, 21
- Glyoxylate and dicarboxylate metabolism: 16, 37
- N-Glycan biosynthesis: 16, 27
- Methane metabolism: 15, 36
- Pentose phosphate pathway: 15, 20
- Glycine, serine and threonine metabolism: 15, 22
- Butanoate metabolism: 14, 28
- Terpenoid backbone biosynthesis: 14, 17
- Cysteine and methionine metabolism: 14, 14
- Propanoate metabolism: 13, 15
- Fatty acid biosynthesis: 13, 13
- One carbon pool by folate: 13, 5
- Porphyrin and chlorophyll metabolism: 13, 19
- Reactions with no subsystem: 13, 39
- Glutathione metabolism: 13, 28
- Folate biosynthesis: 13, 7
- Biosynthesis of unsaturated fatty acids: 12, 16
- Tryptophan metabolism: 12, 18
- Fructose and mannose metabolism: 11, 20
- Pantothenate and CoA biosynthesis: 11, 11
- Galactose metabolism: 10, 8
- Tyrosine metabolism: 10, 13
- Phenylalanine, tyrosine and tryptophan biosynthesis: 10, 10
- Ether lipid metabolism: 10, 16
- Ubiquinone and other terpenoid-quinone biosynthesis: 9, 10
- Glycerolipid metabolism: 9, 12
- Phenylalanine metabolism: 9, 13
- Lysine degradation: 8, 19
- Valine, leucine and isoleucine biosynthesis: 8, 7
- Sphingolipid metabolism: 8, 9
- beta-Alanine metabolism: 7, 5
- Histidine metabolism: 7, 9
- Vitamin B6 metabolism: 7, 2
- Nitrogen metabolism: 6, 12
- Selenocompound metabolism: 6, 7
- alpha-Linolenic acid metabolism: 6, 4
- Various types of N-glycan biosynthesis: 5, 15
- Glycosylphosphatidylinositol(GPI)-anchor biosynthesis: 5, 10
- Nicotinate and nicotinamide metabolism: 5, 6
- Synthesis and degradation of ketone bodies: 4, 7
- Steroid biosynthesis: 4, 7
- Isoquinoline alkaloid biosynthesis: 4, 5
- Thiamine metabolism: 4, 3
- Primary bile acid biosynthesis: 4, 3
- Pentose and glucuronate interconversions: 3, 5
- Ascorbate and aldarate metabolism: 3, 4
- Benzoate degradation: 3, 4
- D-Glutamine and D-glutamate metabolism: 3, 10
- Cyanoamino acid metabolism: 3, 6
- Sulfur metabolism: 3, 3
- Glucosinolate biosynthesis: 3, 4
- Streptomycin biosynthesis: 3, 5
- Arachidonic acid metabolism: 3, 7
- Riboflavin metabolism: 3, 4
- Phosphonate and phosphinate metabolism: 3, 10
- Chloroalkane and chloroalkene degradation: 3, 2
- Taurine and hypotaurine metabolism: 2, 6
- Lysine biosynthesis: 2, 3
- Styrene degradation: 2, 3
- Tropane, piperidine and pyridine alkaloid biosynthesis: 2, 4
- Caprolactam degradation: 2, 3
- Glycosaminoglycan degradation: 2, 3
- Biotin metabolism: 2, 1
- Lipoic acid metabolism: 2, 1
- Glycosphingolipid biosynthesis - ganglio series: 2, 3
- Chlorocyclohexane and chlorobenzene degradation: 2, 3
- Retinol metabolism: 2, 1
- Geraniol degradation: 2, 2
- Aminobenzoate degradation: 1, 1
- Novobiocin biosynthesis: 1, 4
- Betalain biosynthesis: 1, 1
- Indole alkaloid biosynthesis: 1, 1
- Zeatin biosynthesis: 1, 3
- Lipopolysaccharide biosynthesis: 1, 1
- Fluorobenzoate degradation: 1, 3
- Sesquiterpenoid and triterpenoid biosynthesis: 1, 1
- Butirosin and neomycin biosynthesis: 1, 1
- Biosynthesis of ansamycins: 1, 2
- Limonene and pinene degradation: 1, 2

Biomass reaction BIOMASS_REACTION: glycine + L-tyrosine zwitterion + L-aspartate(1-) + L-lysinium(1+) + L-threonine zwitterion + L-isoleucine zwitterion + L-leucine zwitterion + L-valine zwitterion + L-argininium(1+) + L-asparagine zwitterion + glutamate(1-) + L-glutamine zwitterion + L-proline + L-histidine zwitterion + L-alanine zwitterion + L-serine + L-cysteine zwitterion + L-methionine zwitterion + L-phenylalanine + L-tryptophan zwitterion + AMP + GMP(3-) + CMP + UMP(2-) + dAMP + dGMP(2-) + dCMP(2-) + dTMP + glycogen + ATP => ADP + phosphate + biomass